AMP biosynthesis via de novo pathway in Candidatus Ruthia endofausta

Class: Purine metabolism. Proteins placed by automatic annotation (unreviewed entries).

Sub-pathway: AMP from IMP
Step 1 of 2: adenylosuccinate synthase (EC 6.3.4.4). Genes: purA (HUE58_02420, A0A6N0HP39)
  IMP + L-aspartate + GTP = N(6)-(1,2-dicarboxyethyl)-AMP + GDP + phosphate + 2 H(+) [RHEA:15753]
Step 2 of 2: adenylosuccinate lyase (EC 4.3.2.2). Genes: purB (HUE58_05050, A0A6N0HQ18)
  (2S)-2-[5-amino-1-(5-phospho-beta-D-ribosyl)imidazole-4-carboxamido]succinate = 5-amino-1-(5-phospho-beta-D-ribosyl)imidazole-4-carboxamide + fumarate [RHEA:23920]
  N(6)-(1,2-dicarboxyethyl)-AMP = fumarate + AMP [RHEA:16853]
